# Peptidoglycan biosynthesis - Thermocrinis albus
KEGG pathway tal00550
Organism: Thermocrinis albus (Prokaryotes > Bacteria > Aquificota > Thermocrinis)
Derived from the reference map by orthology, which does not show that the pathway is active here.
Class: Metabolism > Glycan biosynthesis and metabolism

Peptidoglycan is a macromolecule made of long aminosugar strands cross-linked by short peptides. It forms the cell wall in bacteria surrounding the cytoplasmic membrane. The glycan strands are typically comprised of repeating N-acetylglucosamine (GlcNAc) and N-acetylmuramic acid (MurNAc) disaccharides. Each MurNAc is linked to a peptide of three to five amino acid residues. Disaccharide subunits are first assembled on the cytoplasmic side of the bacterial membrane on a polyisoprenoid anchor (lipid I and II). Polymerization of disaccharide subunits by transglycosylases and cross-linking of glycan strands by transpeptidases occur on the other side of the membrane. Bacterial cell wall biosynthesis inhibitors form a major class of antibiotics.

Reactions
  UDP-N-acetyl-alpha-D-glucosamine => UDP-N-acetyl-3-(1-carboxyvinyl)-D-glucosamine. Phosphoenolpyruvate + UDP-N-acetyl-alpha-D-glucosamine <=> UDP-N-acetyl-3-(1-carboxyvinyl)-D-glucosamine + Orthophosphate (R00660, EC 2.5.1.7). Catalysed by UDP-N-acetylglucosamine 1-carboxyvinyltransferase: Thal_1362.
  UDP-N-acetyl-3-(1-carboxyvinyl)-D-glucosamine => UDP-N-acetylmuramate. UDP-N-acetylmuramate + NAD+ <=> UDP-N-acetyl-3-(1-carboxyvinyl)-D-glucosamine + NADH + H+ (R03191, EC 1.3.1.98). Catalysed by UDP-N-acetylmuramate dehydrogenase: Thal_0388.
  UDP-N-acetylmuramate => UDP-N-acetylmuramoyl-L-alanine. ATP + UDP-N-acetylmuramate + L-Alanine <=> ADP + Orthophosphate + UDP-N-acetylmuramoyl-L-alanine (R03193, EC 6.3.2.8). Catalysed by UDP-N-acetylmuramate--alanine ligase: Thal_1510.
  UDP-N-acetylmuramoyl-L-alanine => UDP-N-acetylmuramoyl-L-alanyl-D-glutamate. ATP + UDP-N-acetylmuramoyl-L-alanine + D-Glutamate <=> ADP + Orthophosphate + UDP-N-acetylmuramoyl-L-alanyl-D-glutamate (R02783, EC 6.3.2.9). Catalysed by UDP-N-acetylmuramoylalanine--D-glutamate ligase: Thal_1271.
  UDP-N-acetylmuramoyl-L-alanyl-gamma-D-glutamyl-L-lysine + D-Alanyl-D-alanine => UDPMurNAc(oyl-L-Ala-D-gamma-Glu-L-Lys-D-Ala-D-Ala). ATP + UDP-N-acetylmuramoyl-L-alanyl-gamma-D-glutamyl-L-lysine + D-Alanyl-D-alanine <=> ADP + Orthophosphate + UDPMurNAc(oyl-L-Ala-D-gamma-Glu-L-Lys-D-Ala-D-Ala) (R04573, EC 6.3.2.10). Catalysed by UDP-N-acetylmuramoyl-tripeptide--D-alanyl-D-alanine ligase: Thal_0275.
  UDPMurNAc(oyl-L-Ala-D-gamma-Glu-L-Lys-D-Ala-D-Ala) + di-trans,poly-cis-Undecaprenyl phosphate => MurAc(oyl-L-Ala-D-gamma-Glu-L-Lys-D-Ala-D-Ala)-diphospho-undecaprenol. UDPMurNAc(oyl-L-Ala-D-gamma-Glu-L-Lys-D-Ala-D-Ala) + di-trans,poly-cis-Undecaprenyl phosphate <=> UMP + MurAc(oyl-L-Ala-D-gamma-Glu-L-Lys-D-Ala-D-Ala)-diphospho-undecaprenol (R05629, EC 2.7.8.13). Catalysed by phospho-N-acetylmuramoyl-pentapeptide-transferase: Thal_0870.
  MurAc(oyl-L-Ala-D-gamma-Glu-L-Lys-D-Ala-D-Ala)-diphospho-undecaprenol => Undecaprenyl-diphospho-N-acetylmuramoyl-(N-acetylglucosamine)-L-alanyl-gamma-D-glutamyl-L-lysyl-D-alanyl-D-alanine. MurAc(oyl-L-Ala-D-gamma-Glu-L-Lys-D-Ala-D-Ala)-diphospho-undecaprenol + UDP-N-acetyl-alpha-D-glucosamine <=> Undecaprenyl-diphospho-N-acetylmuramoyl-(N-acetylglucosamine)-L-alanyl-gamma-D-glutamyl-L-lysyl-D-alanyl-D-alanine + UDP (R05662, EC 2.4.1.227). Catalysed by UDP-N-acetylglucosamine--N-acetylmuramyl-(pentapeptide) pyrophosphoryl-undecaprenol N-acetylglucosamine transferase: Thal_1204.
  UDP-N-acetylmuramoyl-L-alanyl-D-glutamate => UDP-N-acetylmuramoyl-L-alanyl-gamma-D-glutamyl-meso-2,6-diaminopimelate. ATP + UDP-N-acetylmuramoyl-L-alanyl-D-glutamate + meso-2,6-Diaminoheptanedioate <=> ADP + Orthophosphate + UDP-N-acetylmuramoyl-L-alanyl-gamma-D-glutamyl-meso-2,6-diaminopimelate (R02788, EC 6.3.2.13). Catalysed by UDP-N-acetylmuramoyl-L-alanyl-D-glutamate--2,6-diaminopimelate ligase: Thal_0074.
  UDP-N-acetylmuramoyl-L-alanyl-gamma-D-glutamyl-meso-2,6-diaminopimelate + D-Alanyl-D-alanine => UDP-N-acetylmuramoyl-L-alanyl-D-glutamyl-6-carboxy-L-lysyl-D-alanyl-D-alanine. ATP + UDP-N-acetylmuramoyl-L-alanyl-gamma-D-glutamyl-meso-2,6-diaminopimelate + D-Alanyl-D-alanine <=> ADP + Orthophosphate + UDP-N-acetylmuramoyl-L-alanyl-D-glutamyl-6-carboxy-L-lysyl-D-alanyl-D-alanine (R04617, EC 6.3.2.10). Catalysed by UDP-N-acetylmuramoyl-tripeptide--D-alanyl-D-alanine ligase: Thal_0275.
  UDP-N-acetylmuramoyl-L-alanyl-D-glutamyl-6-carboxy-L-lysyl-D-alanyl-D-alanine + di-trans,poly-cis-Undecaprenyl phosphate => Undecaprenyl-diphospho-N-acetylmuramoyl-L-alanyl-D-glutamyl-meso-2,6-diaminopimeloyl-D-alanyl-D-alanine. UDP-N-acetylmuramoyl-L-alanyl-D-glutamyl-6-carboxy-L-lysyl-D-alanyl-D-alanine + di-trans,poly-cis-Undecaprenyl phosphate <=> UMP + Undecaprenyl-diphospho-N-acetylmuramoyl-L-alanyl-D-glutamyl-meso-2,6-diaminopimeloyl-D-alanyl-D-alanine (R05630, EC 2.7.8.13). Catalysed by phospho-N-acetylmuramoyl-pentapeptide-transferase: Thal_0870.
  Undecaprenyl-diphospho-N-acetylmuramoyl-L-alanyl-D-glutamyl-meso-2,6-diaminopimeloyl-D-alanyl-D-alanine => Undecaprenyl-diphospho-N-acetylmuramoyl-(N-acetylglucosamine)-L-alanyl-D-glutamyl-meso-2,6-diaminopimeloyl-D-alanyl-D-alanine. Undecaprenyl-diphospho-N-acetylmuramoyl-L-alanyl-D-glutamyl-meso-2,6-diaminopimeloyl-D-alanyl-D-alanine + UDP-N-acetyl-alpha-D-glucosamine <=> Undecaprenyl-diphospho-N-acetylmuramoyl-(N-acetylglucosamine)-L-alanyl-D-glutamyl-meso-2,6-diaminopimeloyl-D-alanyl-D-alanine + UDP (R05032, EC 2.4.1.227). Catalysed by UDP-N-acetylglucosamine--N-acetylmuramyl-(pentapeptide) pyrophosphoryl-undecaprenol N-acetylglucosamine transferase: Thal_1204.
  UDP-N-acetyl-3-(1-carboxyvinyl)-D-glucosamine => UDP-N-acetylmuramate. UDP-N-acetylmuramate + NADP+ <=> UDP-N-acetyl-3-(1-carboxyvinyl)-D-glucosamine + NADPH + H+ (R03192, EC 1.3.1.98). Catalysed by UDP-N-acetylmuramate dehydrogenase: Thal_0388.
  D-Alanine <=> D-Alanyl-D-alanine. ATP + 2 D-Alanine <=> ADP + Orthophosphate + D-Alanyl-D-alanine (R01150, EC 6.3.2.4). Catalysed by D-alanine-D-alanine ligase: Thal_0387.
  trans,trans-Farnesyl diphosphate => di-trans,poly-cis-Undecaprenyl diphosphate. trans,trans-Farnesyl diphosphate + 8 Isopentenyl diphosphate <=> di-trans,poly-cis-Undecaprenyl diphosphate + 8 Diphosphate (R06447, EC 2.5.1.31). Catalysed by undecaprenyl diphosphate synthase: Thal_0572.
  di-trans,poly-cis-Undecaprenyl diphosphate => di-trans,poly-cis-Undecaprenyl phosphate. di-trans,poly-cis-Undecaprenyl diphosphate + H2O <=> di-trans,poly-cis-Undecaprenyl phosphate + Orthophosphate (R05627, EC 3.6.1.27). Catalysed by undecaprenyl-diphosphatase: Thal_0986.

Other genes on the map
  Thal_1227: penicillin-binding protein, 1A family [K05366; EC 2.4.99.28, 3.4.16.4]
  Thal_1079: cell cycle protein [K03588; EC 2.4.99.28]
  Thal_0483: rod shape-determining protein RodA [K05837; EC 2.4.99.28]
  Thal_1371: penicillin-binding protein 2 [K05515; EC 3.4.16.4]
  Thal_0849: Peptidoglycan glycosyltransferase [K03587; EC 3.4.16.4]
